Biosynthesis of 12-, 14- and 16-membered macrolides in unclassified Oscillibacter (metagenomic species pangenome msp_0988)
Subsystem of Gut microbiome atlas model msp_0988, a genome-scale metabolic model of unclassified Oscillibacter (metagenomic species pangenome msp_0988). It holds 16 reactions.
The model file names no subsystems; reactions are grouped by the subsystem or pathway that their identifiers have in BiGG, VMH, KEGG or MetaCyc, so a group may be only a fragment of its pathway.

1. rxn04345, EC 2.4.1.-
   dTDP-L-oleandrose + Avermectin B2a aglycone ⇌ dTDP + Avermectin B2a monosaccharide  (cytosol)

2. rxn04346, EC 2.4.1.-
   dTDP-L-oleandrose + Avermectin B2a monosaccharide ⇌ dTDP + Avermectin B2a  (cytosol)

3. rxn04347, EC 2.4.1.-
   dTDP-L-oleandrose + Avermectin A2a aglycone ⇌ dTDP + Avermectin A2a monosaccharide  (cytosol)

4. rxn04348, EC 2.4.1.-
   dTDP-L-oleandrose + Avermectin A2a monosaccharide ⇌ dTDP + Avermectin A2a  (cytosol)

5. rxn04349, EC 2.4.1.-
   dTDP-L-oleandrose + Avermectin B1a aglycone ⇌ dTDP + Avermectin B1a monosaccharide  (cytosol)

6. rxn04350, EC 2.4.1.-
   dTDP-L-oleandrose + Avermectin B1a monosaccharide ⇌ dTDP + Avermectin B1a  (cytosol)

7. rxn04351, EC 2.4.1.-
   dTDP-L-oleandrose + Avermectin A1a aglycone ⇌ dTDP + Avermectin A1a monosaccharide  (cytosol)

8. rxn04352, EC 2.4.1.-
   dTDP-L-oleandrose + Avermectin A1a monosaccharide ⇌ dTDP + Avermectin A1a  (cytosol)

9. rxn04353, EC 2.4.1.-
   dTDP-L-oleandrose + Avermectin B2b aglycone ⇌ dTDP + Avermectin B2b monosaccharide  (cytosol)

10. rxn04354, EC 2.4.1.-
   dTDP-L-oleandrose + Avermectin B2b monosaccharide ⇌ dTDP + Avermectin B2b  (cytosol)

11. rxn04355, EC 2.4.1.-
   dTDP-L-oleandrose + Avermectin A2b aglycone ⇌ dTDP + Avermectin A2b monosaccharide  (cytosol)

12. rxn04356, EC 2.4.1.-
   dTDP-L-oleandrose + Avermectin A2b monosaccharide ⇌ dTDP + Avermectin A2b  (cytosol)

13. rxn04357, EC 2.4.1.-
   dTDP-L-oleandrose + Avermectin B1b aglycone ⇌ dTDP + Avermectin B1b monosaccharide  (cytosol)

14. rxn04358, EC 2.4.1.-
   dTDP-L-oleandrose + Avermectin B1b monosaccharide ⇌ dTDP + Avermectin B1b  (cytosol)

15. rxn04359, EC 2.4.1.-
   dTDP-L-oleandrose + Avermectin A1b aglycone ⇌ dTDP + Avermectin A1b monosaccharide  (cytosol)

16. rxn04360, EC 2.4.1.-
   dTDP-L-oleandrose + Avermectin A1b monosaccharide ⇌ dTDP + Avermectin A1b  (cytosol)